# Purine metabolism - Zalophus californianus (California sea lion)
KEGG pathway zca00230
Organism: Zalophus californianus (California sea lion) (Eukaryotes > Animals > Mammals > Carnivora)
Projected from a reference pathway through KEGG orthologs, so not all of it need apply to this organism.
Class: Metabolism > Nucleotide metabolism

## De novo purine biosynthesis, PRPP + glutamine => IMP (module M00048, complete in this genome)
Step 1: 5-Phospho-alpha-D-ribose 1-diphosphate + L-Glutamine => 5-Phosphoribosylamine. 5-Phosphoribosylamine + Diphosphate + L-Glutamate <=> L-Glutamine + 5-Phospho-alpha-D-ribose 1-diphosphate + H2O (R01072, EC 2.4.2.14). Catalysed by amidophosphoribosyltransferase: PPAT (113924520).
Step 2: 5-Phosphoribosylamine => 5'-Phosphoribosylglycinamide. ATP + 5-Phosphoribosylamine + Glycine <=> ADP + Orthophosphate + 5'-Phosphoribosylglycinamide (R04144, EC 6.3.4.13). Catalysed by phosphoribosylamine--glycine ligase / phosphoribosylglycinamide formyltransferase / phosphoribosylformylglycinamidine cyclo-ligase: GART (113918308).
Step 3: 5'-Phosphoribosylglycinamide => 5'-Phosphoribosyl-N-formylglycinamide. 10-Formyltetrahydrofolate + 5'-Phosphoribosylglycinamide <=> Tetrahydrofolate + 5'-Phosphoribosyl-N-formylglycinamide (R04325, EC 2.1.2.2). Catalysed by phosphoribosylamine--glycine ligase / phosphoribosylglycinamide formyltransferase / phosphoribosylformylglycinamidine cyclo-ligase: GART.
Step 4: 5'-Phosphoribosyl-N-formylglycinamide => 2-(Formamido)-N1-(5'-phosphoribosyl)acetamidine. ATP + 5'-Phosphoribosyl-N-formylglycinamide + L-Glutamine + H2O <=> ADP + Orthophosphate + 2-(Formamido)-N1-(5'-phosphoribosyl)acetamidine + L-Glutamate (R04463, EC 6.3.5.3). Catalysed by phosphoribosylformylglycinamidine synthase: PFAS (113939145).
Step 5: 2-(Formamido)-N1-(5'-phosphoribosyl)acetamidine => Aminoimidazole ribotide. ATP + 2-(Formamido)-N1-(5'-phosphoribosyl)acetamidine <=> ADP + Orthophosphate + Aminoimidazole ribotide (R04208, EC 6.3.3.1). Catalysed by phosphoribosylamine--glycine ligase / phosphoribosylglycinamide formyltransferase / phosphoribosylformylglycinamidine cyclo-ligase: GART.
Step 6: Aminoimidazole ribotide => 5-Carboxyamino-1-(5-phospho-D-ribosyl)imidazole. Reaction R07404. No gene is listed for this step.
Step 7: 5-Carboxyamino-1-(5-phospho-D-ribosyl)imidazole <=> 1-(5-Phospho-D-ribosyl)-5-amino-4-imidazolecarboxylate. Reaction R07405. No gene is listed for this step.
* Alternative to steps 6-7: Aminoimidazole ribotide <=> 1-(5-Phospho-D-ribosyl)-5-amino-4-imidazolecarboxylate. 1-(5-Phospho-D-ribosyl)-5-amino-4-imidazolecarboxylate <=> Aminoimidazole ribotide + CO2 (R04209, EC 4.1.1.21). Catalysed by phosphoribosylaminoimidazole carboxylase / phosphoribosylaminoimidazole-succinocarboxamide synthase: 113924518, PAICS (113924521).
Step 8: 1-(5-Phospho-D-ribosyl)-5-amino-4-imidazolecarboxylate <=> 1-(5'-Phosphoribosyl)-5-amino-4-(N-succinocarboxamide)-imidazole. ATP + 1-(5-Phospho-D-ribosyl)-5-amino-4-imidazolecarboxylate + L-Aspartate <=> ADP + Orthophosphate + 1-(5'-Phosphoribosyl)-5-amino-4-(N-succinocarboxamide)-imidazole (R04591, EC 6.3.2.6). Catalysed by phosphoribosylaminoimidazole carboxylase / phosphoribosylaminoimidazole-succinocarboxamide synthase: 113924518, PAICS.
Step 9: 1-(5'-Phosphoribosyl)-5-amino-4-(N-succinocarboxamide)-imidazole <=> 1-(5'-Phosphoribosyl)-5-amino-4-imidazolecarboxamide. 1-(5'-Phosphoribosyl)-5-amino-4-(N-succinocarboxamide)-imidazole <=> Fumarate + 1-(5'-Phosphoribosyl)-5-amino-4-imidazolecarboxamide (R04559, EC 4.3.2.2). Catalysed by adenylosuccinate lyase: ADSL (113922746).
Step 10: 1-(5'-Phosphoribosyl)-5-amino-4-imidazolecarboxamide => 1-(5'-Phosphoribosyl)-5-formamido-4-imidazolecarboxamide. 10-Formyltetrahydrofolate + 1-(5'-Phosphoribosyl)-5-amino-4-imidazolecarboxamide <=> Tetrahydrofolate + 1-(5'-Phosphoribosyl)-5-formamido-4-imidazolecarboxamide (R04560, EC 2.1.2.3). Catalysed by phosphoribosylaminoimidazolecarboxamide formyltransferase / IMP cyclohydrolase: ATIC (113919923).
Step 11: 1-(5'-Phosphoribosyl)-5-formamido-4-imidazolecarboxamide <=> IMP. IMP + H2O <=> 1-(5'-Phosphoribosyl)-5-formamido-4-imidazolecarboxamide (R01127, EC 3.5.4.10). Catalysed by phosphoribosylaminoimidazolecarboxamide formyltransferase / IMP cyclohydrolase: ATIC.

## Adenine ribonucleotide degradation, AMP => Urate (module M00958, complete in this genome)
Step 1: AMP => IMP. AMP + H2O <=> IMP + Ammonia (R00181, EC 3.5.4.6). Catalysed by AMP deaminase: AMPD3 (113913890), AMPD2 (113930611), AMPD1 (113937824).
Step 2: IMP => Inosine. IMP + H2O <=> Inosine + Orthophosphate (R01126, EC 3.1.3.5). Catalysed by 5'-nucleotidase: NT5C1A (113911542), 113920054, NT5C2 (113921267), NT5C1B (113937869), NT5DC4 (113938398), NT5C (113939001), NT5M (113939898); 5'-nucleotidase: NT5E (113927538).
Step 3: From the substrate of step 1: AMP => Adenosine. AMP + H2O <=> Adenosine + Orthophosphate (R00183, EC 3.1.3.5). Catalysed by 5'-nucleotidase: NT5C1A, 113920054, NT5C2, NT5C1B, NT5DC4, NT5C, NT5M; 5'-nucleotidase: NT5E.
Step 4: Adenosine => Inosine. Adenosine + H2O <=> Inosine + Ammonia (R01560, EC 3.5.4.4). Catalysed by adenosine deaminase: ADA (113937561); purine-nucleoside/S-methyl-5'-thioadenosine phosphorylase / adenosine deaminase: LACC1 (113920947); adenosine deaminase CECR1: ADA2 (113923091).
Step 5: Inosine <=> Hypoxanthine. Inosine + Orthophosphate <=> Hypoxanthine + alpha-D-Ribose 1-phosphate (R01863, EC 2.4.2.1). Catalysed by purine-nucleoside phosphorylase: PNP (113909992), 113913740, 113934559; purine-nucleoside/S-methyl-5'-thioadenosine phosphorylase / adenosine deaminase: LACC1.
Step 6: Hypoxanthine => Xanthine. Hypoxanthine + NAD+ + H2O <=> Xanthine + NADH + H+ (R01768, EC 1.17.1.4). Catalysed by xanthine dehydrogenase/oxidase: XDH (113937113). Alternatively: Hypoxanthine + Oxygen + H2O <=> Xanthine + Hydrogen peroxide (R01769, EC 1.17.3.2). Catalysed by xanthine dehydrogenase/oxidase: XDH.
Step 7: Xanthine => Urate. Xanthine + NAD+ + H2O <=> Urate + NADH + H+ (R02103, EC 1.17.1.4). Catalysed by xanthine dehydrogenase/oxidase: XDH. Alternatively: Xanthine + H2O + Oxygen <=> Urate + Hydrogen peroxide (R02107, EC 1.17.3.2). Catalysed by xanthine dehydrogenase/oxidase: XDH.

## Adenine ribonucleotide biosynthesis, IMP => ADP,ATP (module M00049, complete in this genome)
Step 1: IMP => N6-(1,2-Dicarboxyethyl)-AMP. GTP + IMP + L-Aspartate <=> GDP + Orthophosphate + N6-(1,2-Dicarboxyethyl)-AMP (R01135, EC 6.3.4.4). Catalysed by adenylosuccinate synthase: ADSS1 (113910462), ADSS2 (113933087).
Step 2: N6-(1,2-Dicarboxyethyl)-AMP => AMP. N6-(1,2-Dicarboxyethyl)-AMP <=> Fumarate + AMP (R01083, EC 4.3.2.2). Catalysed by adenylosuccinate lyase: ADSL.
Step 3: AMP <=> ADP. ATP + AMP <=> 2 ADP (R00127, EC 2.7.4.3). Catalysed by adenylate kinase: AK7 (113909133), AK5 (113916928), 113917471, AK2 (113930917), AK4 (113932232), AK8 (113934214), AK1 (113935081); adenylate kinase: 113912829, AK6 (113929074), 118356527, 118357212; adenylate/nucleoside-diphosphate kinase: AK9 (113928074). Alternatively: Nucleoside triphosphate + AMP <=> NDP + ADP (R00333, EC 2.7.4.10). Catalysed by nucleoside-triphosphate--adenylate kinase: 113924861, 113928440, AK3 (113934246).
Step 4: ADP <=> ATP. ATP + NDP <=> ADP + Nucleoside triphosphate (R00331, EC 2.7.4.6). Catalysed by nucleoside-diphosphate kinase: NME6 (113918382), NME7 (113931935), NME4 (113932739), NME3 (113933705), 113937418, 113939761, NME1 (113939762); adenylate/nucleoside-diphosphate kinase: AK9.

## Guanine ribonucleotide biosynthesis, IMP => GDP,GTP (module M00050, complete in this genome)
Step 1: IMP => Xanthosine 5'-phosphate. IMP + NAD+ + H2O <=> Xanthosine 5'-phosphate + NADH + H+ (R01130, EC 1.1.1.205). Catalysed by IMP dehydrogenase: IMPDH1 (113911819), IMPDH2 (113916678).
Step 2: Xanthosine 5'-phosphate => GMP. ATP + Xanthosine 5'-phosphate + Ammonia <=> AMP + Diphosphate + GMP (R01230, EC 6.3.5.2). Catalysed by GMP synthase (glutamine-hydrolysing): GMPS (113917814). Alternatively: ATP + Xanthosine 5'-phosphate + L-Glutamine + H2O <=> AMP + Diphosphate + GMP + L-Glutamate (R01231, EC 6.3.5.2). Catalysed by GMP synthase (glutamine-hydrolysing): GMPS.
Step 3: GMP <=> GDP. ATP + GMP <=> ADP + GDP (R00332, EC 2.7.4.8). Catalysed by guanylate kinase: GUK1 (113938930).
Step 4: GDP <=> GTP. ATP + GDP <=> ADP + GTP (R00330, EC 2.7.4.6). Catalysed by nucleoside-diphosphate kinase: NME6, NME7, NME4, NME3, 113937418, 113939761, NME1; adenylate/nucleoside-diphosphate kinase: AK9.

## Guanine ribonucleotide degradation, GMP => Urate (module M00959, complete in this genome)
Step 1: GMP => Guanosine. GMP + H2O <=> Guanosine + Orthophosphate (R01227, EC 3.1.3.5). Catalysed by 5'-nucleotidase: NT5C1A, 113920054, NT5C2, NT5C1B, NT5DC4, NT5C, NT5M; 5'-nucleotidase: NT5E.
Step 2: Guanosine <=> Guanine. Guanosine + Orthophosphate <=> Guanine + alpha-D-Ribose 1-phosphate (R02147, EC 2.4.2.1). Catalysed by purine-nucleoside phosphorylase: PNP, 113913740, 113934559; purine-nucleoside/S-methyl-5'-thioadenosine phosphorylase / adenosine deaminase: LACC1.
Step 3: Guanine => Xanthine. Guanine + H2O <=> Xanthine + Ammonia (R01676, EC 3.5.4.3). Catalysed by guanine deaminase: GDA (113934287).
Step 4: Xanthine => Urate. Reaction R02103 (XDH), as in step 7 of module M00958. Alternatively: Reaction R02107 (XDH), as in step 7 of module M00958.

## Deoxyribonucleotide biosynthesis, ADP/GDP/CDP/UDP => dATP/dGTP/dCTP/dUTP (module M00053, complete in this genome)
Step 1: ADP => dADP. dADP + Thioredoxin disulfide + H2O <=> Thioredoxin + ADP (R02017, EC 1.17.4.1). Catalysed by ribonucleoside-diphosphate reductase subunit M1: RRM1 (113914985); ribonucleoside-diphosphate reductase subunit M2: 113914894, RRM2B (113924077), RRM2 (113937988), 113938410.
Step 2: dADP <=> dATP. ATP + dADP <=> ADP + dATP (R01137, EC 2.7.4.6). Catalysed by nucleoside-diphosphate kinase: NME6, NME7, NME4, NME3, 113937418, 113939761, NME1; adenylate/nucleoside-diphosphate kinase: AK9.
Step 3: New starting compound: GDP => dGDP. dGDP + Thioredoxin disulfide + H2O <=> GDP + Thioredoxin (R02019, EC 1.17.4.1). Catalysed by ribonucleoside-diphosphate reductase subunit M1: RRM1; ribonucleoside-diphosphate reductase subunit M2: 113914894, RRM2B, RRM2, 113938410.
Step 4: dGDP <=> dGTP. ATP + dGDP <=> ADP + dGTP (R01857, EC 2.7.4.6). Catalysed by nucleoside-diphosphate kinase: NME6, NME7, NME4, NME3, 113937418, 113939761, NME1; adenylate/nucleoside-diphosphate kinase: AK9.
Step 5: New starting compound: CDP => dCDP. dCDP + Thioredoxin disulfide + H2O <=> Thioredoxin + CDP (R02024, EC 1.17.4.1). Catalysed by ribonucleoside-diphosphate reductase subunit M1: RRM1; ribonucleoside-diphosphate reductase subunit M2: 113914894, RRM2B, RRM2, 113938410.
Step 6: dCDP => dCTP. ATP + dCDP <=> ADP + dCTP (R02326, EC 2.7.4.6). Catalysed by nucleoside-diphosphate kinase: NME6, NME7, NME4, NME3, 113937418, 113939761, NME1; adenylate/nucleoside-diphosphate kinase: AK9.
Step 7: New starting compound: UDP => dUDP. dUDP + Thioredoxin disulfide + H2O <=> Thioredoxin + UDP (R02018, EC 1.17.4.1). Catalysed by ribonucleoside-diphosphate reductase subunit M1: RRM1; ribonucleoside-diphosphate reductase subunit M2: 113914894, RRM2B, RRM2, 113938410.
Step 8: dUDP => dUTP. ATP + dUDP <=> ADP + dUTP (R02331, EC 2.7.4.6). Catalysed by nucleoside-diphosphate kinase: NME6, NME7, NME4, NME3, 113937418, 113939761, NME1; adenylate/nucleoside-diphosphate kinase: AK9.

## Purine degradation, xanthine => urea (module M00546, partly present)
Step 1: Xanthine => Urate. Reaction R02103 (XDH), as in step 7 of module M00958. Alternatively: Reaction R02107 (XDH), as in step 7 of module M00958.
Step 2: Urate => 5-Hydroxyisourate. Urate + Oxygen + H2O <=> 5-Hydroxyisourate + Hydrogen peroxide (R02106, EC 1.7.3.3). Catalysed by urate oxidase: 113935935.
Step 3: 5-Hydroxyisourate => 5-Hydroxy-2-oxo-4-ureido-2,5-dihydro-1H-imidazole-5-carboxylate. 5-Hydroxyisourate + H2O <=> 5-Hydroxy-2-oxo-4-ureido-2,5-dihydro-1H-imidazole-5-carboxylate (R06601, EC 3.5.2.17). Catalysed by 5-hydroxyisourate hydrolase: 113935362.
Step 4: 5-Hydroxy-2-oxo-4-ureido-2,5-dihydro-1H-imidazole-5-carboxylate => (S)-Allantoin. 5-Hydroxy-2-oxo-4-ureido-2,5-dihydro-1H-imidazole-5-carboxylate <=> (S)-Allantoin + CO2 (R06604, EC 4.1.1.97). Catalysed by 2-oxo-4-hydroxy-4-carboxy-5-ureidoimidazoline decarboxylase: URAD (113920177).
Step 5: (S)-Allantoin <=> Allantoate. Reaction R02425. No gene is listed for this step.
Step 6: Allantoate <=> Urea. Allantoate + H2O <=> (S)-Ureidoglycolate + Urea (R02422, EC 3.5.3.4). Catalysed by allantoicase: ALLC (113937890).

## Further reactions
* D-Ribose 5-phosphate => 5-Phospho-alpha-D-ribose 1-diphosphate. ATP + D-Ribose 5-phosphate <=> AMP + 5-Phospho-alpha-D-ribose 1-diphosphate (R01049, EC 2.7.6.1). Catalysed by ribose-phosphate pyrophosphokinase: PRPS1L1 (113911021), PRPS2 (113930702), PRPS1 (113931078).
* 1-(5'-Phosphoribosyl)-5-amino-4-imidazolecarboxamide <=> 5-Amino-4-imidazolecarboxyamide. 1-(5'-Phosphoribosyl)-5-amino-4-imidazolecarboxamide + Diphosphate <=> 5-Amino-4-imidazolecarboxyamide + 5-Phospho-alpha-D-ribose 1-diphosphate (R04378, EC 2.4.2.7). Catalysed by adenine phosphoribosyltransferase: APRT (113935706).
* Hypoxanthine => IMP. IMP + Diphosphate <=> Hypoxanthine + 5-Phospho-alpha-D-ribose 1-diphosphate (R01132, EC 2.4.2.8). Catalysed by hypoxanthine phosphoribosyltransferase: 113927140, HPRT1 (113930834), 113934050.
* Adenine <=> Deoxyadenosine. Deoxyadenosine + Orthophosphate <=> Adenine + 2-Deoxy-D-ribose 1-phosphate (R02557, EC 2.4.2.1). Catalysed by purine-nucleoside phosphorylase: PNP, 113913740, 113934559.
* Deoxyadenosine => dAMP. ATP + Deoxyadenosine <=> ADP + dAMP (R02089, EC 2.7.1.76). Catalysed by deoxycitidine/deoxyadenosine/deoxyguanosine kinase: DCK (113924835).
* dAMP <=> dADP. ATP + dAMP <=> ADP + dADP (R01547, EC 2.7.4.3). Catalysed by adenylate kinase: AK7, AK5, 113917471, AK2, AK4, AK8, AK1; adenylate kinase: 113912829, AK6, 118356527, 118357212; adenylate/nucleoside-diphosphate kinase: AK9.
* dAMP <=> Deoxyadenosine. dAMP + H2O <=> Deoxyadenosine + Orthophosphate (R02088, EC 3.1.3.5, 3.1.3.89). Catalysed by 5'-nucleotidase: NT5C1A, 113920054, NT5C2, NT5C1B, NT5DC4, NT5C, NT5M; 5'-deoxynucleotidase: HDDC2 (113927659); 5'-nucleotidase: NT5E.
* Deoxyadenosine => Deoxyinosine. Deoxyadenosine + H2O <=> Deoxyinosine + Ammonia (R02556, EC 3.5.4.4). Catalysed by adenosine deaminase: ADA; adenosine deaminase CECR1: ADA2.
* Deoxyinosine <=> Hypoxanthine. Deoxyinosine + Orthophosphate <=> Hypoxanthine + 2-Deoxy-D-ribose 1-phosphate (R02748, EC 2.4.2.1). Catalysed by purine-nucleoside phosphorylase: PNP, 113913740, 113934559.
* Adenine => 8-Hydroxyadenine. Adenine + NAD+ + H2O <=> 8-Hydroxyadenine + NADH + H+ (R12987, EC 1.17.1.4). Catalysed by xanthine dehydrogenase/oxidase: XDH.
* 8-Hydroxyadenine => 2,8-Dihydroxyadenine. 8-Hydroxyadenine + NAD+ + H2O <=> 2,8-Dihydroxyadenine + NADH + H+ (R12988, EC 1.17.1.4). Catalysed by xanthine dehydrogenase/oxidase: XDH.
* 8-Hydroxyadenine => 2,8-Dihydroxyadenine. 8-Hydroxyadenine + H2O + Oxygen <=> 2,8-Dihydroxyadenine + Hydrogen peroxide (R12990, EC 1.17.3.2). Catalysed by xanthine dehydrogenase/oxidase: XDH.
* Adenine => 8-Hydroxyadenine. Adenine + H2O + Oxygen <=> 8-Hydroxyadenine + Hydrogen peroxide (R12989, EC 1.17.3.2). Catalysed by xanthine dehydrogenase/oxidase: XDH.
* AMP <=> Adenine. AMP + Diphosphate <=> Adenine + 5-Phospho-alpha-D-ribose 1-diphosphate (R00190, EC 2.4.2.7). Catalysed by adenine phosphoribosyltransferase: APRT.
* Adenosine <=> AMP. ATP + Adenosine <=> ADP + AMP (R00185, EC 2.7.1.20). Catalysed by adenosine kinase: ADK (113923345).
* Adenosine <=> Adenine. Adenosine + Orthophosphate <=> Adenine + alpha-D-Ribose 1-phosphate (R01561, EC 2.4.2.1). Catalysed by purine-nucleoside phosphorylase: PNP, 113913740, 113934559; purine-nucleoside/S-methyl-5'-thioadenosine phosphorylase / adenosine deaminase: LACC1.
* Xanthine => Xanthosine 5'-phosphate. Xanthosine 5'-phosphate + Diphosphate <=> Xanthine + 5-Phospho-alpha-D-ribose 1-diphosphate (R02142, EC 2.4.2.8). Catalysed by hypoxanthine phosphoribosyltransferase: 113927140, HPRT1, 113934050.
* Xanthosine 5'-phosphate => Xanthosine. Xanthosine 5'-phosphate + H2O <=> Xanthosine + Orthophosphate (R02719, EC 3.1.3.5). Catalysed by 5'-nucleotidase: NT5C1A, 113920054, NT5C2, NT5C1B, NT5DC4, NT5C, NT5M; 5'-nucleotidase: NT5E.
* Xanthosine <=> Xanthine. Xanthosine + Orthophosphate <=> Xanthine + alpha-D-Ribose 1-phosphate (R02297, EC 2.4.2.1). Catalysed by purine-nucleoside phosphorylase: PNP, 113913740, 113934559.
* ADP => AMP. ADP + H2O <=> AMP + Orthophosphate (R00122, EC 3.6.1.5). Catalysed by apyrase: ENTPD3 (113918801), ENTPD1 (113922513), ENTPD8 (113934599).
* P1,P4-Bis(5'-adenosyl)tetraphosphate => ATP. P1,P4-Bis(5'-adenosyl)tetraphosphate + H2O <=> ATP + AMP (R00184, EC 3.6.1.17). Catalysed by bis(5'-nucleosidyl)-tetraphosphatase: NUDT2 (113933944).
* ATP => ADP. ATP + H2O <=> ADP + Orthophosphate (R00086, EC 3.6.1.15, 3.6.1.5, 3.6.1.-). Catalysed by adenosinetriphosphatase: ENTPD2 (113934588); apyrase: ENTPD3, ENTPD1, ENTPD8; nucleoside-triphosphatase: NTPCR (113923675).
* ATP => AMP. ATP + H2O <=> AMP + Diphosphate (R00087, EC 3.6.1.9). Catalysed by ectonucleotide pyrophosphatase/phosphodiesterase family member 1/3: ENPP3 (113927510), ENPP1 (113927526).
* ATP => 3',5'-Cyclic AMP. ATP <=> 3',5'-Cyclic AMP + Diphosphate (R00089, EC 4.6.1.1). Catalysed by adenylate cyclase 1: ADCY1 (113911474); adenylate cyclase 2: ADCY2 (113929853); adenylate cyclase 3: ADCY3 (113937275); adenylate cyclase 4: ADCY4 (113908984); adenylate cyclase 5: ADCY5 (113917313); adenylate cyclase 6: ADCY6 (113922228); adenylate cyclase 7: ADCY7 (113935770); adenylate cyclase 8: ADCY8 (113934371); adenylate cyclase 9: ADCY9 (113932237); adenylate cyclase 10: 113926582, ADCY10 (113932428).
* 3',5'-Cyclic AMP => AMP. 3',5'-Cyclic AMP + H2O <=> AMP (R00191, EC 3.1.4.17, 3.1.4.53). Catalysed by cAMP-specific phosphodiesterase 4: PDE4A (113915831), PDE4C (113918684), PDE4D (113928869), PDE4B (113936550); cGMP-inhibited 3',5'-cyclic phosphodiesterase B: PDE3B (113913622); dual 3',5'-cyclic-AMP and -GMP phosphodiesterase 11: PDE11A (113919857); calcium/calmodulin-dependent 3',5'-cyclic nucleotide phosphodiesterase: PDE1C (113912021), PDE1A (113920737), PDE1B (113921810); cGMP-dependent 3',5'-cyclic phosphodiesterase: PDE2A (113914969); high affinity cAMP-specific 3',5'-cyclic phosphodiesterase 7: PDE7B (113926543), PDE7A (113928789); high affinity cAMP-specific and IBMX-insensitive 3',5'-cyclic phosphodiesterase 8: PDE8A (113908705), PDE8B (113928691); cAMP and cAMP-inhibited cGMP 3',5'-cyclic phosphodiesterase 10: PDE10A (113926693); cGMP-inhibited 3',5'-cyclic phosphodiesterase A: PDE3A (113921709).
* GMP => IMP. IMP + Ammonia + NADP+ <=> GMP + NADPH + H+ (R01134, EC 1.7.1.7). Catalysed by GMP reductase: GMPR2 (113910425), GMPR (113927711).
* Guanine => GMP. GMP + Diphosphate <=> Guanine + 5-Phospho-alpha-D-ribose 1-diphosphate (R01229, EC 2.4.2.8). Catalysed by hypoxanthine phosphoribosyltransferase: 113927140, HPRT1, 113934050.
* GDP => GMP. GDP + H2O <=> GMP + Orthophosphate (R00328, EC 3.6.1.5, 3.6.1.6). Catalysed by apyrase: ENTPD3, ENTPD1, ENTPD8; ectonucleoside triphosphate diphosphohydrolase 5/6: ENTPD6 (113937882); ectonucleoside triphosphate diphosphohydrolase 4: ENTPD4 (113925043).
* dGTP => dGMP. dGTP + H2O <=> dGMP + Diphosphate (R01855, EC 3.6.1.-). Catalysed by XTP/dITP diphosphohydrolase: ITPA (113938187).
* dGMP <=> Deoxyguanosine. dGMP + H2O <=> Deoxyguanosine + Orthophosphate (R01968, EC 3.1.3.5, 3.1.3.89). Catalysed by 5'-nucleotidase: NT5C1A, 113920054, NT5C2, NT5C1B, NT5DC4, NT5C, NT5M; 5'-deoxynucleotidase: HDDC2; 5'-nucleotidase: NT5E.
* Deoxyguanosine <=> dGMP. ATP + Deoxyguanosine <=> ADP + dGMP (R01967, EC 2.7.1.113). Catalysed by deoxycitidine/deoxyadenosine/deoxyguanosine kinase: DCK; deoxyguanosine kinase: DGUOK (113938183).
* dGMP <=> dGDP. ATP + dGMP <=> ADP + dGDP (R02090, EC 2.7.4.8). Catalysed by guanylate kinase: GUK1.
* N6-Succino-2-amino-2'-deoxyadenylate => dZMP. N6-Succino-2-amino-2'-deoxyadenylate <=> dZMP + Fumarate (R12851, EC 4.3.2.2). Catalysed by adenylosuccinate lyase: ADSL.
* dZMP => dZDP. dZMP + ATP <=> dZDP + ADP (R12852, EC 2.7.4.8). Catalysed by guanylate kinase: GUK1.
* dZDP => dZTP. dZDP + ATP <=> dZTP + ADP (R12853, EC 2.7.4.6). Catalysed by nucleoside-diphosphate kinase: NME6, NME7, NME4, NME3, 113937418, 113939761, NME1.
* Deoxyguanosine <=> Guanine. Deoxyguanosine + Orthophosphate <=> Guanine + 2-Deoxy-D-ribose 1-phosphate (R01969, EC 2.4.2.1). Catalysed by purine-nucleoside phosphorylase: PNP, 113913740, 113934559.
* GTP => GDP. GTP + H2O <=> GDP + Orthophosphate (R00335, EC 3.6.1.5). Catalysed by apyrase: ENTPD3, ENTPD1, ENTPD8.
* GTP => GMP. GTP + H2O <=> GMP + Diphosphate (R00426, EC 3.6.1.9). Catalysed by ectonucleotide pyrophosphatase/phosphodiesterase family member 1/3: ENPP3, ENPP1.
* Guanosine 3'-diphosphate 5'-triphosphate <=> Guanosine 3',5'-bis(diphosphate). Guanosine 3'-diphosphate 5'-triphosphate + H2O <=> Guanosine 3',5'-bis(diphosphate) + Orthophosphate (R03409, EC 3.6.1.11). Catalysed by exopolyphosphatase: PRUNE1 (113928956).
* Guanosine 3',5'-bis(diphosphate) <=> GDP. Guanosine 3',5'-bis(diphosphate) + H2O <=> GDP + Diphosphate (R00336, EC 3.1.7.2). Catalysed by guanosine-3',5'-bis(diphosphate) 3'-pyrophosphohydrolase: HDDC3 (113909913).
* GTP => 3',5'-Cyclic GMP. GTP <=> 3',5'-Cyclic GMP + Diphosphate (R00434, EC 4.6.1.1, 4.6.1.2). Catalysed by adenylate cyclase 1: ADCY1; adenylate cyclase 2: ADCY2; adenylate cyclase 3: ADCY3; adenylate cyclase 4: ADCY4; adenylate cyclase 5: ADCY5; adenylate cyclase 6: ADCY6; adenylate cyclase 7: ADCY7; adenylate cyclase 8: ADCY8; adenylate cyclase 9: ADCY9; adenylate cyclase 10: 113926582, ADCY10; guanylate cyclase soluble subunit alpha: GUCY1A2 (113914082), GUCY1A1 (113925717); guanylate cyclase soluble subunit beta: 113919726, GUCY1B1 (113924693); heat-stable enterotoxin receptor: GUCY2C (113921303); guanylate cyclase 2D/E: 113913683, GUCY2D (113939024); guanylate cyclase 2F: GUCY2F (113931047); atrial natriuretic peptide receptor 1: NPR1 (113933562); atrial natriuretic peptide receptor 2: NPR2 (113934233); guanylate cyclase 2G: 113920198.
* 3',5'-Cyclic GMP => GMP. 3',5'-Cyclic GMP + H2O <=> GMP (R01234, EC 3.1.4.17, 3.1.4.35). Catalysed by rod cGMP-specific 3',5'-cyclic phosphodiesterase subunit alpha: PDE6A (113929425); cGMP-inhibited 3',5'-cyclic phosphodiesterase B: PDE3B; dual 3',5'-cyclic-AMP and -GMP phosphodiesterase 11: PDE11A; calcium/calmodulin-dependent 3',5'-cyclic nucleotide phosphodiesterase: PDE1C, PDE1A, PDE1B; rod cGMP-specific 3',5'-cyclic phosphodiesterase subunit beta: PDE6B (113924714); cone cGMP-specific 3',5'-cyclic phosphodiesterase subunit alpha': PDE6C (113918585); retinal rod rhodopsin-sensitive cGMP 3',5'-cyclic phosphodiesterase subunit delta: PDE6D (113920846); retinal rod rhodopsin-sensitive cGMP 3',5'-cyclic phosphodiesterase subunit gamma: PDE6G (113907890); retinal cone rhodopsin-sensitive cGMP 3',5'-cyclic phosphodiesterase subunit gamma: PDE6H (113922877); high affinity cGMP-specific 3',5'-cyclic phosphodiesterase 9: PDE9A (113918379); cGMP-specific 3',5'-cyclic phosphodiesterase: PDE5A (113924809); cGMP-dependent 3',5'-cyclic phosphodiesterase: PDE2A; cAMP and cAMP-inhibited cGMP 3',5'-cyclic phosphodiesterase 10: PDE10A; cGMP-inhibited 3',5'-cyclic phosphodiesterase A: PDE3A.
* GTP => P1,P4-Bis(5'-guanosyl) tetraphosphate. P1,P4-Bis(5'-guanosyl) tetraphosphate + H2O <=> GTP + GMP (R01232, EC 3.6.1.17). Catalysed by bis(5'-nucleosidyl)-tetraphosphatase: NUDT2.
* P1,P3-Bis(5'-adenosyl) triphosphate => ADP. P1,P3-Bis(5'-adenosyl) triphosphate + H2O <=> ADP + AMP (R00187, EC 3.6.1.29). Catalysed by bis(5'-adenosyl)-triphosphatase: FHIT (113918913); ectonucleotide pyrophosphatase/phosphodiesterase family member 4: 113924359, ENPP4 (113927210).
* ITP => IDP. ITP + H2O <=> IDP + Orthophosphate (R00719, EC 3.6.1.5). Catalysed by apyrase: ENTPD3, ENTPD1, ENTPD8.
* IDP <=> ITP. ATP + IDP <=> ADP + ITP (R00722, EC 2.7.4.6). Catalysed by nucleoside-diphosphate kinase: NME6, NME7, NME4, NME3, 113937418, 113939761, NME1; adenylate/nucleoside-diphosphate kinase: AK9.
* ITP => IMP. ITP + H2O <=> IMP + Diphosphate (R00720, EC 3.6.1.66). Catalysed by XTP/dITP diphosphohydrolase: ITPA.
* IDP => IMP. IDP + H2O <=> IMP + Orthophosphate (R00961, EC 3.6.1.5, 3.6.1.6, 3.6.1.64). Catalysed by apyrase: ENTPD3, ENTPD1, ENTPD8; ectonucleoside triphosphate diphosphohydrolase 5/6: ENTPD6; ectonucleoside triphosphate diphosphohydrolase 4: ENTPD4; U8 snoRNA-decapping enzyme: NUDT16 (113918099).
* ADP-ribose => D-Ribose 5-phosphate. ADP-ribose + H2O <=> AMP + D-Ribose 5-phosphate (R01054, EC 3.6.1.13, 3.6.1.53). Catalysed by manganese-dependent ADP-ribose/CDP-alcohol diphosphatase: ADPRM (113939129); ADP-ribose diphosphatase / 8-oxo-dGDP phosphatase / ADP-D-ribose pyrophosphorylase: NUDT5 (113921435); ADP-ribose diphosphatase: 113918148, NUDT9 (113924676).
* alpha-D-Ribose 1-phosphate <=> D-Ribose 5-phosphate (R01057, EC 5.4.2.2, 5.4.2.7). Catalysed by phosphoglucomutase: PGM1 (113935386); phosphoglucomutase / phosphopentomutase: PGM2 (113925182).
* P1,P4-Bis(5'-xanthosyl) tetraphosphate => XTP. P1,P4-Bis(5'-xanthosyl) tetraphosphate + H2O <=> XTP + Xanthosine 5'-phosphate (R02805, EC 3.6.1.17). Catalysed by bis(5'-nucleosidyl)-tetraphosphatase: NUDT2.
* XTP => Xanthosine 5'-phosphate. XTP + H2O <=> Xanthosine 5'-phosphate + Diphosphate (R02720, EC 3.6.1.66). Catalysed by XTP/dITP diphosphohydrolase: ITPA.
* dIDP <=> dITP. ATP + dIDP <=> ADP + dITP (R03530, EC 2.7.4.6). Catalysed by nucleoside-diphosphate kinase: NME6, NME7, NME4, NME3, 113937418, 113939761, NME1; adenylate/nucleoside-diphosphate kinase: AK9.
* dITP => 2'-Deoxyinosine 5'-phosphate. dITP + H2O <=> 2'-Deoxyinosine 5'-phosphate + Diphosphate (R03531, EC 3.6.1.66). Catalysed by XTP/dITP diphosphohydrolase: ITPA.
* dIDP => 2'-Deoxyinosine 5'-phosphate. dIDP + H2O <=> 2'-Deoxyinosine 5'-phosphate + Orthophosphate (R10235, EC 3.6.1.64). Catalysed by U8 snoRNA-decapping enzyme: NUDT16.
* Sulfate => Adenylyl sulfate. ATP + Sulfate <=> Diphosphate + Adenylyl sulfate (R00529, EC 2.7.7.4). Catalysed by 3'-phosphoadenosine 5'-phosphosulfate synthase: PAPSS2 (113923770), PAPSS1 (113925364).
* Adenylyl sulfate => 3'-Phosphoadenylyl sulfate. ATP + Adenylyl sulfate <=> ADP + 3'-Phosphoadenylyl sulfate (R00509, EC 2.7.1.25). Catalysed by 3'-phosphoadenosine 5'-phosphosulfate synthase: PAPSS2, PAPSS1.

## Modules complete in this genome
* De novo purine biosynthesis, PRPP + glutamine => IMP (M00048)
* Adenine ribonucleotide biosynthesis, IMP => ADP,ATP (M00049)
* Guanine ribonucleotide biosynthesis, IMP => GDP,GTP (M00050)
* Deoxyribonucleotide biosynthesis, ADP/GDP/CDP/UDP => dATP/dGTP/dCTP/dUTP (M00053)
* PRPP biosynthesis, ribose-5P => PRPP (M00005)
* Guanine ribonucleotide degradation, GMP => Urate (M00959)
* Adenine ribonucleotide degradation, AMP => Urate (M00958)
